One subsystem of EMBL GEMs Bacillus alkalitelluris 10368, a genome-scale metabolic model of Bacillus alkalitelluris 10368: 8 reactions and 8 genes.
The model file names no subsystems; reactions are grouped by the subsystem or pathway that their identifiers have in BiGG, VMH, KEGG or MetaCyc, so a group may be only a fragment of its pathway.

1. Allantoate amidinohydrolase  reversible, EC 3.5.3.4
   Allantoate + H2O <-> (-)-Ureidoglycolate + Urea  (cytosol)

2. Histidinol-phosphatase, EC 3.1.3.15
   H2O + L-Histidinol phosphate -> L-Histidinol + Phosphate  (cytosol)
   Genes: WP_088076226.1

3. Histidinol dehydrogenase, EC 1.1.1.23
   H2O + L-Histidinol + 2 NAD+ -> 3 H+ + L-Histidine + 2 NADH  (cytosol)
   Genes: WP_088076473.1

4. N-Formyl-L-glutamate amidohydrolase, EC 3.5.1.68
   H2O + N-Formyl-L-glutamate -> Formate + L-Glutamate + 2 H+  (cytosol)
   Genes: WP_088073291.1

5. 1-(5-phosphoribosyl)-5-[(5-phosphoribosylamino)methylideneamino)imidazole-4-carboxamide isomerase, EC 5.3.1.16
   1-(5-Phosphoribosyl)-5-[(5-phosphoribosylamino)methylideneamino]imidazole-4-carboxamide <-> 5-[(5-phospho-1-deoxyribulos-1-ylamino)methylideneamino]-1-(5-phosphoribosyl)imidazole-4-carboxamide  (cytosol)
   Genes: WP_088076470.1

6. Phosphoribosylpyrophosphate synthetase, EC 2.7.6.1
   ATP + Alpha-D-Ribose 5-phosphate <-> AMP + H+ + 5-Phospho-alpha-D-ribose 1-diphosphate  (cytosol)
   Genes: WP_088075345.1 or WP_088077494.1

7. ATP phosphoribosyltransferase, EC 2.4.2.17
   ATP + 5-Phospho-alpha-D-ribose 1-diphosphate -> Diphosphate + 1-(5-Phosphoribosyl)-ATP  (cytosol)
   Genes: WP_088078031.1

8. Phosphoribosyl-ATP pyrophosphatase, EC 3.6.1.31
   H2O + 1-(5-Phosphoribosyl)-ATP -> H+ + Diphosphate + 1-(5-Phosphoribosyl)-AMP  (cytosol)
   Genes: WP_088078029.1

Genes: WP_088078031.1, WP_088076473.1, WP_088076226.1, WP_088073291.1, WP_088078029.1, WP_088076470.1, WP_088075345.1, WP_088077494.1

Subsystem: Histidine metabolism